Gut microbiome atlas model msp_1000: Nitrotoluene degradation
Organism: unclassified Barnesiellaceae (metagenomic species pangenome msp_1000)
3 reactions.
The model file names no subsystems; reactions are grouped by the subsystem or pathway that their identifiers have in BiGG, VMH, KEGG or MetaCyc, so a group may be only a fragment of its pathway.

1. rxn07804, EC 1.-.-.-
   2 NADPH + 2 H+ + Trinitrotoluene → H2O + 2 NADP + 4-Hydroxylamino-2,6-dinitrotoluene  (cytosol)

2. rxn07807, EC 1.-.-.-
   2 NADH + 2 H+ + Trinitrotoluene → H2O + 2 NAD + 4-Hydroxylamino-2,6-dinitrotoluene  (cytosol)

3. rxn07832, EC 1.-.-.-
   2 NADH + 2 H+ + Trinitrotoluene ⇌ H2O + 2 NAD + 2-Hydroxylamino-4,6-dinitrotoluene  (cytosol)